OPUNC03G38860 targets (part 2 of 6)
Oryza punctata, PlantRegMap

Method: promoter scan with the factor's binding motif, no further support

Genes with the motif in their promoter, continued:
OPUNC01G42920, OPUNC01G42930, OPUNC01G42940, OPUNC01G42990, OPUNC01G43000, OPUNC01G43030, OPUNC01G43060, OPUNC01G43080, OPUNC01G43100, OPUNC01G43110, OPUNC01G43170, OPUNC01G43220, OPUNC01G43240, OPUNC01G43250, OPUNC01G43270, OPUNC01G43310, OPUNC01G43320, OPUNC01G43350, OPUNC01G43360, OPUNC01G43410, OPUNC01G43460, OPUNC01G43480, OPUNC01G43510, OPUNC01G43540, OPUNC01G43550,
OPUNC01G43590, OPUNC01G43610, OPUNC01G43620, OPUNC01G43650, OPUNC01G43680, OPUNC01G43690, OPUNC01G43710, OPUNC01G43730, OPUNC01G43740, OPUNC01G43750, OPUNC01G43760, OPUNC01G43780, OPUNC01G43800, OPUNC01G43900, OPUNC01G43960, OPUNC01G43990, OPUNC01G44000, OPUNC01G44010, OPUNC01G44030, OPUNC01G44050, OPUNC01G44060, OPUNC01G44090, OPUNC01G44140, OPUNC01G44150, OPUNC01G44160,
OPUNC01G44180, OPUNC01G44190, OPUNC01G44210, OPUNC01G44220, OPUNC01G44240, OPUNC01G44250, OPUNC01G44270, OPUNC01G44280, OPUNC01G44300, OPUNC01G44340, OPUNC01G44400, OPUNC01G44420, OPUNC01G44480, OPUNC01G44500, OPUNC01G44510, OPUNC01G44520, OPUNC01G44540, OPUNC01G44550, OPUNC01G44600, OPUNC01G44610, OPUNC01G44670, OPUNC01G44700, OPUNC01G44730, OPUNC01G44760, OPUNC01G44770,
OPUNC01G44810, OPUNC01G44820, OPUNC01G44830, OPUNC01G44870, OPUNC02G00010, OPUNC02G00020, OPUNC02G00030, OPUNC02G00060, OPUNC02G00090, OPUNC02G00170, OPUNC02G00210, OPUNC02G00240, OPUNC02G00260, OPUNC02G00280, OPUNC02G00300, OPUNC02G00320, OPUNC02G00330, OPUNC02G00340, OPUNC02G00350, OPUNC02G00410, OPUNC02G00470, OPUNC02G00510, OPUNC02G00520, OPUNC02G00530, OPUNC02G00540,
OPUNC02G00560, OPUNC02G00590, OPUNC02G00610, OPUNC02G00640, OPUNC02G00660, OPUNC02G00700, OPUNC02G00710, OPUNC02G00750, OPUNC02G00770, OPUNC02G00870, OPUNC02G00880, OPUNC02G00900, OPUNC02G00910, OPUNC02G00920, OPUNC02G00930, OPUNC02G00950, OPUNC02G00960, OPUNC02G00970, OPUNC02G01000, OPUNC02G01040, OPUNC02G01050, OPUNC02G01060, OPUNC02G01090, OPUNC02G01110, OPUNC02G01150,
OPUNC02G01160, OPUNC02G01170, OPUNC02G01200, OPUNC02G01210, OPUNC02G01220, OPUNC02G01230, OPUNC02G01240, OPUNC02G01250, OPUNC02G01260, OPUNC02G01280, OPUNC02G01290, OPUNC02G01300, OPUNC02G01320, OPUNC02G01330, OPUNC02G01340, OPUNC02G01350, OPUNC02G01360, OPUNC02G01370, OPUNC02G01380, OPUNC02G01400, OPUNC02G01410, OPUNC02G01420, OPUNC02G01430, OPUNC02G01460, OPUNC02G01490,
OPUNC02G01510, OPUNC02G01530, OPUNC02G01540, OPUNC02G01560, OPUNC02G01570, OPUNC02G01580, OPUNC02G01620, OPUNC02G01630, OPUNC02G01640, OPUNC02G01670, OPUNC02G01690, OPUNC02G01700, OPUNC02G01710, OPUNC02G01740, OPUNC02G01790, OPUNC02G01800, OPUNC02G01810, OPUNC02G01830, OPUNC02G01840, OPUNC02G01890, OPUNC02G01930, OPUNC02G01940, OPUNC02G01950, OPUNC02G01970, OPUNC02G02000,
OPUNC02G02010, OPUNC02G02030, OPUNC02G02040, OPUNC02G02050, OPUNC02G02120, OPUNC02G02140, OPUNC02G02190, OPUNC02G02200, OPUNC02G02210, OPUNC02G02240, OPUNC02G02250, OPUNC02G02270, OPUNC02G02280, OPUNC02G02320, OPUNC02G02330, OPUNC02G02360, OPUNC02G02370, OPUNC02G02380, OPUNC02G02410, OPUNC02G02450, OPUNC02G02460, OPUNC02G02470, OPUNC02G02490, OPUNC02G02500, OPUNC02G02510,
OPUNC02G02540, OPUNC02G02550, OPUNC02G02600, OPUNC02G02610, OPUNC02G02620, OPUNC02G02640, OPUNC02G02670, OPUNC02G02680, OPUNC02G02690, OPUNC02G02700, OPUNC02G02720, OPUNC02G02730, OPUNC02G02750, OPUNC02G02760, OPUNC02G02780, OPUNC02G02840, OPUNC02G02850, OPUNC02G02880, OPUNC02G02890, OPUNC02G02940, OPUNC02G02960, OPUNC02G02980, OPUNC02G02990, OPUNC02G03010, OPUNC02G03020,
OPUNC02G03030, OPUNC02G03050, OPUNC02G03080, OPUNC02G03090, OPUNC02G03110, OPUNC02G03130, OPUNC02G03170, OPUNC02G03190, OPUNC02G03250, OPUNC02G03280, OPUNC02G03290, OPUNC02G03330, OPUNC02G03340, OPUNC02G03350, OPUNC02G03380, OPUNC02G03390, OPUNC02G03500, OPUNC02G03530, OPUNC02G03680, OPUNC02G03690, OPUNC02G03700, OPUNC02G03720, OPUNC02G03730, OPUNC02G03740, OPUNC02G03770,
OPUNC02G03800, OPUNC02G03850, OPUNC02G03870, OPUNC02G03890, OPUNC02G03910, OPUNC02G03930, OPUNC02G04030, OPUNC02G04040, OPUNC02G04050, OPUNC02G04070, OPUNC02G04080, OPUNC02G04090, OPUNC02G04130, OPUNC02G04140, OPUNC02G04150, OPUNC02G04170, OPUNC02G04180, OPUNC02G04200, OPUNC02G04210, OPUNC02G04230, OPUNC02G04260, OPUNC02G04280, OPUNC02G04300, OPUNC02G04340, OPUNC02G04360,
OPUNC02G04370, OPUNC02G04420, OPUNC02G04450, OPUNC02G04500, OPUNC02G04510, OPUNC02G04520, OPUNC02G04530, OPUNC02G04620, OPUNC02G04630, OPUNC02G04670, OPUNC02G04690, OPUNC02G04710, OPUNC02G04730, OPUNC02G04750, OPUNC02G04780, OPUNC02G04820, OPUNC02G04830, OPUNC02G04840, OPUNC02G04930, OPUNC02G04950, OPUNC02G04960, OPUNC02G04980, OPUNC02G05000, OPUNC02G05020, OPUNC02G05040,
OPUNC02G05050, OPUNC02G05060, OPUNC02G05080, OPUNC02G05090, OPUNC02G05100, OPUNC02G05110, OPUNC02G05140, OPUNC02G05170, OPUNC02G05190, OPUNC02G05200, OPUNC02G05210, OPUNC02G05270, OPUNC02G05280, OPUNC02G05290, OPUNC02G05310, OPUNC02G05320, OPUNC02G05350, OPUNC02G05450, OPUNC02G05470, OPUNC02G05530, OPUNC02G05540, OPUNC02G05580, OPUNC02G05590, OPUNC02G05600, OPUNC02G05630,
OPUNC02G05650, OPUNC02G05680, OPUNC02G05700, OPUNC02G05730, OPUNC02G05740, OPUNC02G05770, OPUNC02G05780, OPUNC02G05800, OPUNC02G05820, OPUNC02G05840, OPUNC02G05850, OPUNC02G05870, OPUNC02G05880, OPUNC02G05910, OPUNC02G05940, OPUNC02G05950, OPUNC02G05970, OPUNC02G05980, OPUNC02G06030, OPUNC02G06050, OPUNC02G06090, OPUNC02G06100, OPUNC02G06110, OPUNC02G06120, OPUNC02G06140,
OPUNC02G06150, OPUNC02G06170, OPUNC02G06180, OPUNC02G06210, OPUNC02G06220, OPUNC02G06240, OPUNC02G06260, OPUNC02G06280, OPUNC02G06310, OPUNC02G06330, OPUNC02G06380, OPUNC02G06440, OPUNC02G06450, OPUNC02G06470, OPUNC02G06500, OPUNC02G06520, OPUNC02G06540, OPUNC02G06560, OPUNC02G06570, OPUNC02G06580, OPUNC02G06610, OPUNC02G06670, OPUNC02G06680, OPUNC02G06690, OPUNC02G06720,
OPUNC02G06740, OPUNC02G06760, OPUNC02G06800, OPUNC02G06810, OPUNC02G06820, OPUNC02G06850, OPUNC02G06870, OPUNC02G06880, OPUNC02G06890, OPUNC02G06910, OPUNC02G06920, OPUNC02G06940, OPUNC02G07010, OPUNC02G07020, OPUNC02G07040, OPUNC02G07090, OPUNC02G07100, OPUNC02G07110, OPUNC02G07120, OPUNC02G07130, OPUNC02G07160, OPUNC02G07170, OPUNC02G07180, OPUNC02G07200, OPUNC02G07210,
OPUNC02G07280, OPUNC02G07300, OPUNC02G07310, OPUNC02G07370, OPUNC02G07410, OPUNC02G07450, OPUNC02G07460, OPUNC02G07480, OPUNC02G07520, OPUNC02G07570, OPUNC02G07580, OPUNC02G07610, OPUNC02G07620, OPUNC02G07660, OPUNC02G07670, OPUNC02G07740, OPUNC02G07790, OPUNC02G07810, OPUNC02G07820, OPUNC02G07840, OPUNC02G07850, OPUNC02G07870, OPUNC02G07880, OPUNC02G07980, OPUNC02G08000,
OPUNC02G08050, OPUNC02G08070, OPUNC02G08120, OPUNC02G08130, OPUNC02G08240, OPUNC02G08300, OPUNC02G08320, OPUNC02G08340, OPUNC02G08350, OPUNC02G08360, OPUNC02G08380, OPUNC02G08390, OPUNC02G08400, OPUNC02G08410, OPUNC02G08430, OPUNC02G08490, OPUNC02G08560, OPUNC02G08580, OPUNC02G08600, OPUNC02G08620, OPUNC02G08640, OPUNC02G08650, OPUNC02G08660, OPUNC02G08690, OPUNC02G08710,
OPUNC02G08770, OPUNC02G08820, OPUNC02G08830, OPUNC02G08840, OPUNC02G08920, OPUNC02G08930, OPUNC02G08980, OPUNC02G09010, OPUNC02G09020, OPUNC02G09110, OPUNC02G09130, OPUNC02G09210, OPUNC02G09240, OPUNC02G09250, OPUNC02G09260, OPUNC02G09290, OPUNC02G09300, OPUNC02G09360, OPUNC02G09370, OPUNC02G09410, OPUNC02G09420, OPUNC02G09440, OPUNC02G09450, OPUNC02G09470, OPUNC02G09480,
OPUNC02G09490, OPUNC02G09500, OPUNC02G09510, OPUNC02G09550, OPUNC02G09580, OPUNC02G09590, OPUNC02G09600, OPUNC02G09620, OPUNC02G09670, OPUNC02G09700, OPUNC02G09740, OPUNC02G09760, OPUNC02G09810, OPUNC02G09820, OPUNC02G09830, OPUNC02G09850, OPUNC02G09870, OPUNC02G09890, OPUNC02G09900, OPUNC02G10100, OPUNC02G10110, OPUNC02G10130, OPUNC02G10190, OPUNC02G10290, OPUNC02G10450,
OPUNC02G10460, OPUNC02G10470, OPUNC02G10500, OPUNC02G10510, OPUNC02G10540, OPUNC02G10620, OPUNC02G10680, OPUNC02G10720, OPUNC02G10730, OPUNC02G10740, OPUNC02G10750, OPUNC02G10850, OPUNC02G10870, OPUNC02G10910, OPUNC02G10920, OPUNC02G10930, OPUNC02G10950, OPUNC02G10960, OPUNC02G10970, OPUNC02G11000, OPUNC02G11030, OPUNC02G11060, OPUNC02G11080, OPUNC02G11140, OPUNC02G11150,
OPUNC02G11160, OPUNC02G11190, OPUNC02G11210, OPUNC02G11220, OPUNC02G11240, OPUNC02G11290, OPUNC02G11300, OPUNC02G11310, OPUNC02G11320, OPUNC02G11330, OPUNC02G11390, OPUNC02G11410, OPUNC02G11450, OPUNC02G11470, OPUNC02G11490, OPUNC02G11500, OPUNC02G11560, OPUNC02G11570, OPUNC02G11580, OPUNC02G11600, OPUNC02G11610, OPUNC02G11620, OPUNC02G11640, OPUNC02G11740, OPUNC02G11790,
OPUNC02G11900, OPUNC02G11950, OPUNC02G12070, OPUNC02G12130, OPUNC02G12140, OPUNC02G12150, OPUNC02G12170, OPUNC02G12180, OPUNC02G12200, OPUNC02G12220, OPUNC02G12230, OPUNC02G12240, OPUNC02G12300, OPUNC02G12340, OPUNC02G12350, OPUNC02G12390, OPUNC02G12420, OPUNC02G12490, OPUNC02G12500, OPUNC02G12550, OPUNC02G12560, OPUNC02G12570, OPUNC02G12630, OPUNC02G12650, OPUNC02G12660,
OPUNC02G12790, OPUNC02G12830, OPUNC02G12840, OPUNC02G12860, OPUNC02G12930, OPUNC02G12990, OPUNC02G13010, OPUNC02G13030, OPUNC02G13070, OPUNC02G13160, OPUNC02G13240, OPUNC02G13460, OPUNC02G13550, OPUNC02G13560, OPUNC02G13600, OPUNC02G13630, OPUNC02G13680, OPUNC02G13750, OPUNC02G13770, OPUNC02G13790, OPUNC02G13820, OPUNC02G13850, OPUNC02G14000, OPUNC02G14030, OPUNC02G14100,
OPUNC02G14130, OPUNC02G14160, OPUNC02G14210, OPUNC02G14250, OPUNC02G14260, OPUNC02G14300, OPUNC02G14310, OPUNC02G14320, OPUNC02G14390, OPUNC02G14420, OPUNC02G14480, OPUNC02G14510, OPUNC02G14520, OPUNC02G14530, OPUNC02G14590, OPUNC02G14640, OPUNC02G14670, OPUNC02G14710, OPUNC02G14730, OPUNC02G14790, OPUNC02G14800, OPUNC02G14810, OPUNC02G14830, OPUNC02G14860, OPUNC02G14870,
OPUNC02G14890, OPUNC02G14990, OPUNC02G15010, OPUNC02G15030, OPUNC02G15040, OPUNC02G15050, OPUNC02G15060, OPUNC02G15110, OPUNC02G15120, OPUNC02G15140, OPUNC02G15220, OPUNC02G15230, OPUNC02G15280, OPUNC02G15290, OPUNC02G15320, OPUNC02G15370, OPUNC02G15380, OPUNC02G15490, OPUNC02G15510, OPUNC02G15520, OPUNC02G15600, OPUNC02G15610, OPUNC02G15620, OPUNC02G15630, OPUNC02G15640,
OPUNC02G15680, OPUNC02G15710, OPUNC02G15720, OPUNC02G15730, OPUNC02G15740, OPUNC02G15830, OPUNC02G15840, OPUNC02G15850, OPUNC02G15970, OPUNC02G15980, OPUNC02G15990, OPUNC02G16040, OPUNC02G16050, OPUNC02G16080, OPUNC02G16100, OPUNC02G16110, OPUNC02G16180, OPUNC02G16210, OPUNC02G16290, OPUNC02G16300, OPUNC02G16320, OPUNC02G16370, OPUNC02G16400, OPUNC02G16430, OPUNC02G16450,
OPUNC02G16490, OPUNC02G16550, OPUNC02G16580, OPUNC02G16590, OPUNC02G16630, OPUNC02G16650, OPUNC02G16670, OPUNC02G16710, OPUNC02G16720, OPUNC02G16780, OPUNC02G16790, OPUNC02G16800, OPUNC02G16810, OPUNC02G16830, OPUNC02G16840, OPUNC02G16870, OPUNC02G16880, OPUNC02G16900, OPUNC02G16910, OPUNC02G17040, OPUNC02G17080, OPUNC02G17100, OPUNC02G17120, OPUNC02G17150, OPUNC02G17210,
OPUNC02G17240, OPUNC02G17260, OPUNC02G17270, OPUNC02G17300, OPUNC02G17350, OPUNC02G17390, OPUNC02G17410, OPUNC02G17420, OPUNC02G17430, OPUNC02G17460, OPUNC02G17510, OPUNC02G17520, OPUNC02G17610, OPUNC02G17640, OPUNC02G17650, OPUNC02G17660, OPUNC02G17690, OPUNC02G17790, OPUNC02G17810, OPUNC02G17860, OPUNC02G17870, OPUNC02G17910, OPUNC02G17980, OPUNC02G18030, OPUNC02G18040,
OPUNC02G18050, OPUNC02G18090, OPUNC02G18100, OPUNC02G18110, OPUNC02G18150, OPUNC02G18180, OPUNC02G18200, OPUNC02G18220, OPUNC02G18240, OPUNC02G18310, OPUNC02G18320, OPUNC02G18330, OPUNC02G18350, OPUNC02G18370, OPUNC02G18380, OPUNC02G18390, OPUNC02G18410, OPUNC02G18460, OPUNC02G18480, OPUNC02G18540, OPUNC02G18560, OPUNC02G18570, OPUNC02G18610, OPUNC02G18630, OPUNC02G18650,
OPUNC02G18700, OPUNC02G18710, OPUNC02G18750, OPUNC02G18790, OPUNC02G18830, OPUNC02G18840, OPUNC02G18850, OPUNC02G18880, OPUNC02G18890, OPUNC02G18900, OPUNC02G18910, OPUNC02G18930, OPUNC02G18950, OPUNC02G18970, OPUNC02G18980, OPUNC02G18990, OPUNC02G19000, OPUNC02G19090, OPUNC02G19110, OPUNC02G19160, OPUNC02G19170, OPUNC02G19190, OPUNC02G19220, OPUNC02G19230, OPUNC02G19250,
OPUNC02G19260, OPUNC02G19270, OPUNC02G19310, OPUNC02G19320, OPUNC02G19330, OPUNC02G19360, OPUNC02G19390, OPUNC02G19400, OPUNC02G19480, OPUNC02G19520, OPUNC02G19650, OPUNC02G19660, OPUNC02G19670, OPUNC02G19680, OPUNC02G19720, OPUNC02G19730, OPUNC02G19740, OPUNC02G19800, OPUNC02G19810, OPUNC02G19820, OPUNC02G19870, OPUNC02G19970, OPUNC02G19980, OPUNC02G19990, OPUNC02G20090,
OPUNC02G20100, OPUNC02G20200, OPUNC02G20220, OPUNC02G20230, OPUNC02G20240, OPUNC02G20260, OPUNC02G20340, OPUNC02G20350, OPUNC02G20400, OPUNC02G20500, OPUNC02G20510, OPUNC02G20530, OPUNC02G20570, OPUNC02G20610, OPUNC02G20620, OPUNC02G20630, OPUNC02G20640, OPUNC02G20650, OPUNC02G20660, OPUNC02G20680, OPUNC02G20690, OPUNC02G20710, OPUNC02G20720, OPUNC02G20730, OPUNC02G20740,
OPUNC02G20780, OPUNC02G20810, OPUNC02G20830, OPUNC02G20850, OPUNC02G20860, OPUNC02G20900, OPUNC02G20930, OPUNC02G20950, OPUNC02G20970, OPUNC02G20980, OPUNC02G21040, OPUNC02G21090, OPUNC02G21100, OPUNC02G21140, OPUNC02G21230, OPUNC02G21240, OPUNC02G21250, OPUNC02G21270, OPUNC02G21280, OPUNC02G21300, OPUNC02G21310, OPUNC02G21360, OPUNC02G21370, OPUNC02G21410, OPUNC02G21430,
OPUNC02G21440, OPUNC02G21450, OPUNC02G21470, OPUNC02G21480, OPUNC02G21510, OPUNC02G21560, OPUNC02G21570, OPUNC02G21610, OPUNC02G21650, OPUNC02G21660, OPUNC02G21680, OPUNC02G21710, OPUNC02G21740, OPUNC02G21770, OPUNC02G21800, OPUNC02G21820, OPUNC02G21830, OPUNC02G21840, OPUNC02G21890, OPUNC02G21950, OPUNC02G22010, OPUNC02G22050, OPUNC02G22060, OPUNC02G22080, OPUNC02G22090,
OPUNC02G22100, OPUNC02G22110, OPUNC02G22160, OPUNC02G22190, OPUNC02G22340, OPUNC02G22390, OPUNC02G22410, OPUNC02G22480, OPUNC02G22530, OPUNC02G22600, OPUNC02G22660, OPUNC02G22880, OPUNC02G22900, OPUNC02G22910, OPUNC02G22990, OPUNC02G23010, OPUNC02G23020, OPUNC02G23030, OPUNC02G23070, OPUNC02G23130, OPUNC02G23140, OPUNC02G23160, OPUNC02G23180, OPUNC02G23190, OPUNC02G23200,
OPUNC02G23230, OPUNC02G23290, OPUNC02G23340, OPUNC02G23420, OPUNC02G23480, OPUNC02G23490, OPUNC02G23500, OPUNC02G23540, OPUNC02G23560, OPUNC02G23580, OPUNC02G23590, OPUNC02G23600, OPUNC02G23620, OPUNC02G23630, OPUNC02G23790, OPUNC02G23800, OPUNC02G23860, OPUNC02G23880, OPUNC02G23930, OPUNC02G24040, OPUNC02G24070, OPUNC02G24100, OPUNC02G24120, OPUNC02G24130, OPUNC02G24160,
OPUNC02G24220, OPUNC02G24310, OPUNC02G24320, OPUNC02G24340, OPUNC02G24370, OPUNC02G24380, OPUNC02G24400, OPUNC02G24420, OPUNC02G24440, OPUNC02G24480, OPUNC02G24530, OPUNC02G24550, OPUNC02G24580, OPUNC02G24590, OPUNC02G24620, OPUNC02G24650, OPUNC02G24680, OPUNC02G24740, OPUNC02G24780, OPUNC02G24850, OPUNC02G24930, OPUNC02G24960, OPUNC02G24970, OPUNC02G25030, OPUNC02G25060,
OPUNC02G25080, OPUNC02G25100, OPUNC02G25140, OPUNC02G25170, OPUNC02G25190, OPUNC02G25210, OPUNC02G25220, OPUNC02G25230, OPUNC02G25260, OPUNC02G25300, OPUNC02G25330, OPUNC02G25360, OPUNC02G25450, OPUNC02G25460, OPUNC02G25500, OPUNC02G25660, OPUNC02G25680, OPUNC02G25710, OPUNC02G25720, OPUNC02G25760, OPUNC02G25770, OPUNC02G25790, OPUNC02G25830, OPUNC02G25840, OPUNC02G25870,
OPUNC02G25900, OPUNC02G25930, OPUNC02G25940, OPUNC02G25970, OPUNC02G25980, OPUNC02G26080, OPUNC02G26110, OPUNC02G26120, OPUNC02G26130, OPUNC02G26170, OPUNC02G26190, OPUNC02G26270, OPUNC02G26290, OPUNC02G26320, OPUNC02G26340, OPUNC02G26350, OPUNC02G26390, OPUNC02G26410, OPUNC02G26420, OPUNC02G26460, OPUNC02G26500, OPUNC02G26510, OPUNC02G26520, OPUNC02G26560, OPUNC02G26620,
OPUNC02G26630, OPUNC02G26640, OPUNC02G26690, OPUNC02G26710, OPUNC02G26720, OPUNC02G26780, OPUNC02G26850, OPUNC02G26880, OPUNC02G26930, OPUNC02G27000, OPUNC02G27040, OPUNC02G27080, OPUNC02G27130, OPUNC02G27140, OPUNC02G27150, OPUNC02G27200, OPUNC02G27260, OPUNC02G27270, OPUNC02G27280, OPUNC02G27290, OPUNC02G27310, OPUNC02G27330, OPUNC02G27400, OPUNC02G27420, OPUNC02G27430,
OPUNC02G27450, OPUNC02G27460, OPUNC02G27470, OPUNC02G27520, OPUNC02G27530, OPUNC02G27560, OPUNC02G27600, OPUNC02G27630, OPUNC02G27650, OPUNC02G27670, OPUNC02G27710, OPUNC02G27750, OPUNC02G27800, OPUNC02G27910, OPUNC02G27920, OPUNC02G27930, OPUNC02G27940, OPUNC02G27950, OPUNC02G28020, OPUNC02G28040, OPUNC02G28050, OPUNC02G28070, OPUNC02G28080, OPUNC02G28090, OPUNC02G28100,
OPUNC02G28120, OPUNC02G28220, OPUNC02G28230, OPUNC02G28280, OPUNC02G28290, OPUNC02G28330, OPUNC02G28340, OPUNC02G28430, OPUNC02G28460, OPUNC02G28470, OPUNC02G28520, OPUNC02G28590, OPUNC02G28600, OPUNC02G28700, OPUNC02G28730, OPUNC02G28740, OPUNC02G28760, OPUNC02G28770, OPUNC02G28850, OPUNC02G28940, OPUNC02G28950, OPUNC02G28960, OPUNC02G28980, OPUNC02G28990, OPUNC02G29180,
OPUNC02G29200, OPUNC02G29210, OPUNC02G29260, OPUNC02G29270, OPUNC02G29310, OPUNC02G29380, OPUNC02G29390, OPUNC02G29410, OPUNC02G29430, OPUNC02G29470, OPUNC02G29490, OPUNC02G29500, OPUNC02G29510, OPUNC02G29590, OPUNC02G29610, OPUNC02G29660, OPUNC02G29670, OPUNC02G29720, OPUNC02G29730, OPUNC02G29790, OPUNC02G29850, OPUNC02G29920, OPUNC02G29970, OPUNC02G30150, OPUNC02G30200,
OPUNC02G30290, OPUNC02G30340, OPUNC02G30380, OPUNC02G30390, OPUNC02G30400, OPUNC02G30410, OPUNC02G30430, OPUNC02G30440, OPUNC02G30610, OPUNC02G30630, OPUNC02G30680, OPUNC02G30750, OPUNC02G30780, OPUNC02G30810, OPUNC02G30920, OPUNC02G30940, OPUNC02G31000, OPUNC02G31020, OPUNC02G31070, OPUNC02G31140, OPUNC02G31150, OPUNC02G31160, OPUNC02G31180, OPUNC02G31220, OPUNC02G31230,
OPUNC02G31250, OPUNC02G31270, OPUNC02G31280, OPUNC02G31290, OPUNC02G31340, OPUNC02G31360, OPUNC02G31370, OPUNC02G31430, OPUNC02G31460, OPUNC02G31500, OPUNC02G31510, OPUNC02G31550, OPUNC02G31590, OPUNC02G31620, OPUNC02G31630, OPUNC02G31660, OPUNC02G31670, OPUNC02G31690, OPUNC02G31700, OPUNC02G31710, OPUNC02G31720, OPUNC02G31760, OPUNC02G31800, OPUNC02G31870, OPUNC02G31890,
OPUNC02G31900, OPUNC02G31940, OPUNC02G32040, OPUNC02G32060, OPUNC02G32070, OPUNC02G32160, OPUNC02G32170, OPUNC02G32180, OPUNC02G32190, OPUNC02G32210, OPUNC02G32240, OPUNC02G32310, OPUNC02G32350, OPUNC02G32360, OPUNC02G32450, OPUNC02G32470, OPUNC02G32480, OPUNC02G32490, OPUNC02G32510, OPUNC02G32520, OPUNC02G32540, OPUNC02G32550, OPUNC02G32600, OPUNC02G32640, OPUNC02G32660,
OPUNC02G32700, OPUNC02G32770, OPUNC02G32790, OPUNC02G32810, OPUNC02G32830, OPUNC02G32850, OPUNC02G32870, OPUNC02G32880, OPUNC02G32930, OPUNC02G32940, OPUNC02G32950, OPUNC02G32990, OPUNC02G33030, OPUNC02G33040, OPUNC02G33050, OPUNC02G33070, OPUNC02G33090, OPUNC02G33100, OPUNC02G33140, OPUNC02G33160, OPUNC02G33210, OPUNC02G33230, OPUNC02G33250, OPUNC02G33320, OPUNC02G33330,
OPUNC02G33350, OPUNC02G33390, OPUNC02G33420, OPUNC02G33430, OPUNC02G33480, OPUNC02G33500, OPUNC02G33530, OPUNC02G33540, OPUNC02G33560, OPUNC02G33600, OPUNC02G33650, OPUNC02G33660, OPUNC02G33680, OPUNC02G33690, OPUNC02G33700, OPUNC02G33720, OPUNC02G33740, OPUNC02G33850, OPUNC02G33910, OPUNC02G33970, OPUNC02G34010, OPUNC02G34020, OPUNC02G34030, OPUNC02G34040, OPUNC02G34070,
OPUNC02G34080, OPUNC02G34090, OPUNC02G34120, OPUNC02G34180, OPUNC02G34200, OPUNC02G34220, OPUNC02G34240, OPUNC02G34250, OPUNC02G34260, OPUNC02G34270, OPUNC02G34280, OPUNC02G34290, OPUNC02G34330, OPUNC02G34340, OPUNC02G34370, OPUNC02G34410, OPUNC02G34420, OPUNC02G34430, OPUNC02G34440, OPUNC02G34450, OPUNC02G34460, OPUNC02G34490, OPUNC02G34560, OPUNC02G34590, OPUNC02G34600,
OPUNC02G34640, OPUNC02G34660, OPUNC02G34680, OPUNC02G34710, OPUNC02G34720, OPUNC02G34730, OPUNC02G34750, OPUNC02G34760, OPUNC02G34770, OPUNC02G34830, OPUNC02G34840, OPUNC02G34850, OPUNC02G34940, OPUNC02G34950, OPUNC02G35040, OPUNC02G35050, OPUNC02G35070, OPUNC02G35090, OPUNC02G35130, OPUNC02G35150, OPUNC02G35160, OPUNC02G35180, OPUNC02G35190, OPUNC02G35210, OPUNC02G35230,
OPUNC02G35280, OPUNC02G35330, OPUNC02G35380, OPUNC02G35400, OPUNC02G35420, OPUNC02G35440, OPUNC02G35460, OPUNC02G35470, OPUNC02G35480, OPUNC02G35520, OPUNC02G35540, OPUNC02G35570, OPUNC02G35590, OPUNC02G35630, OPUNC02G35640, OPUNC02G35650, OPUNC02G35660, OPUNC02G35710, OPUNC02G35720, OPUNC03G00050, OPUNC03G00060, OPUNC03G00080, OPUNC03G00090, OPUNC03G00110, OPUNC03G00120,
OPUNC03G00160, OPUNC03G00200, OPUNC03G00220, OPUNC03G00330, OPUNC03G00340, OPUNC03G00370, OPUNC03G00430, OPUNC03G00440, OPUNC03G00470, OPUNC03G00500, OPUNC03G00530, OPUNC03G00540, OPUNC03G00580, OPUNC03G00640, OPUNC03G00680, OPUNC03G00710, OPUNC03G00720, OPUNC03G00740, OPUNC03G00770, OPUNC03G00780, OPUNC03G00790, OPUNC03G00820, OPUNC03G00840, OPUNC03G00880, OPUNC03G00910,
OPUNC03G00920, OPUNC03G00960, OPUNC03G00980, OPUNC03G00990, OPUNC03G01000, OPUNC03G01010, OPUNC03G01030, OPUNC03G01060, OPUNC03G01080, OPUNC03G01090, OPUNC03G01140, OPUNC03G01170, OPUNC03G01200, OPUNC03G01220, OPUNC03G01300, OPUNC03G01330, OPUNC03G01340, OPUNC03G01350, OPUNC03G01360, OPUNC03G01380, OPUNC03G01390, OPUNC03G01430, OPUNC03G01450, OPUNC03G01470, OPUNC03G01510,
OPUNC03G01530, OPUNC03G01580, OPUNC03G01590, OPUNC03G01650, OPUNC03G01660, OPUNC03G01670, OPUNC03G01710, OPUNC03G01720, OPUNC03G01730, OPUNC03G01740, OPUNC03G01790, OPUNC03G01800, OPUNC03G01850, OPUNC03G01870, OPUNC03G01900, OPUNC03G01910, OPUNC03G01940, OPUNC03G01990, OPUNC03G02060, OPUNC03G02090, OPUNC03G02120, OPUNC03G02150, OPUNC03G02170, OPUNC03G02220, OPUNC03G02240,
OPUNC03G02250, OPUNC03G02270, OPUNC03G02330, OPUNC03G02420, OPUNC03G02440, OPUNC03G02450, OPUNC03G02490, OPUNC03G02500, OPUNC03G02540, OPUNC03G02550, OPUNC03G02580, OPUNC03G02590, OPUNC03G02610, OPUNC03G02620, OPUNC03G02630, OPUNC03G02640, OPUNC03G02650, OPUNC03G02660, OPUNC03G02690, OPUNC03G02720, OPUNC03G02730, OPUNC03G02800, OPUNC03G02820, OPUNC03G02830, OPUNC03G02850,
OPUNC03G02890, OPUNC03G02990, OPUNC03G03000, OPUNC03G03010, OPUNC03G03020, OPUNC03G03110, OPUNC03G03120, OPUNC03G03130, OPUNC03G03180, OPUNC03G03200, OPUNC03G03260, OPUNC03G03270, OPUNC03G03350, OPUNC03G03430, OPUNC03G03450, OPUNC03G03460, OPUNC03G03540, OPUNC03G03570, OPUNC03G03590, OPUNC03G03610, OPUNC03G03650, OPUNC03G03690, OPUNC03G03700, OPUNC03G03720, OPUNC03G03770,
OPUNC03G03810, OPUNC03G03910, OPUNC03G03930, OPUNC03G03950, OPUNC03G03970, OPUNC03G03980, OPUNC03G04010, OPUNC03G04030, OPUNC03G04050, OPUNC03G04090, OPUNC03G04130, OPUNC03G04140, OPUNC03G04160, OPUNC03G04240, OPUNC03G04250, OPUNC03G04300, OPUNC03G04370, OPUNC03G04420, OPUNC03G04510, OPUNC03G04550, OPUNC03G04560, OPUNC03G04620, OPUNC03G04640, OPUNC03G04650, OPUNC03G04660,
OPUNC03G04670, OPUNC03G04690, OPUNC03G04700, OPUNC03G04810, OPUNC03G04860, OPUNC03G04880, OPUNC03G04900, OPUNC03G04920, OPUNC03G04930, OPUNC03G04990, OPUNC03G05070, OPUNC03G05080, OPUNC03G05090, OPUNC03G05110, OPUNC03G05130, OPUNC03G05140, OPUNC03G05160, OPUNC03G05250, OPUNC03G05280, OPUNC03G05310, OPUNC03G05340, OPUNC03G05360, OPUNC03G05380, OPUNC03G05440, OPUNC03G05510,
OPUNC03G05520, OPUNC03G05540, OPUNC03G05550, OPUNC03G05580, OPUNC03G05610, OPUNC03G05640, OPUNC03G05650, OPUNC03G05660, OPUNC03G05730, OPUNC03G05750, OPUNC03G05800, OPUNC03G05820, OPUNC03G05850, OPUNC03G05860, OPUNC03G05870, OPUNC03G05880, OPUNC03G05910, OPUNC03G05920, OPUNC03G05970, OPUNC03G05990, OPUNC03G06010, OPUNC03G06040, OPUNC03G06050, OPUNC03G06060, OPUNC03G06100,
OPUNC03G06120, OPUNC03G06130, OPUNC03G06140, OPUNC03G06150, OPUNC03G06290, OPUNC03G06320, OPUNC03G06350, OPUNC03G06380, OPUNC03G06480, OPUNC03G06510, OPUNC03G06530, OPUNC03G06550, OPUNC03G06560, OPUNC03G06580, OPUNC03G06610, OPUNC03G06620, OPUNC03G06630, OPUNC03G06670, OPUNC03G06680, OPUNC03G06780, OPUNC03G06860, OPUNC03G06870, OPUNC03G06880, OPUNC03G06890, OPUNC03G06910,
OPUNC03G06920, OPUNC03G06950, OPUNC03G06970, OPUNC03G06980, OPUNC03G07030, OPUNC03G07040, OPUNC03G07060, OPUNC03G07070, OPUNC03G07090, OPUNC03G07110, OPUNC03G07120, OPUNC03G07150, OPUNC03G07160, OPUNC03G07170, OPUNC03G07180, OPUNC03G07250, OPUNC03G07270, OPUNC03G07310, OPUNC03G07320, OPUNC03G07360, OPUNC03G07390, OPUNC03G07530, OPUNC03G07550, OPUNC03G07560, OPUNC03G07570,
OPUNC03G07630, OPUNC03G07640, OPUNC03G07660, OPUNC03G07670, OPUNC03G07690, OPUNC03G07710, OPUNC03G07730, OPUNC03G07810, OPUNC03G07830, OPUNC03G07860, OPUNC03G07870, OPUNC03G07920, OPUNC03G07940, OPUNC03G07980, OPUNC03G07990, OPUNC03G08000, OPUNC03G08010, OPUNC03G08050, OPUNC03G08130, OPUNC03G08170, OPUNC03G08230, OPUNC03G08280, OPUNC03G08300, OPUNC03G08310, OPUNC03G08380,
OPUNC03G08390, OPUNC03G08400, OPUNC03G08410, OPUNC03G08440, OPUNC03G08450, OPUNC03G08570, OPUNC03G08580, OPUNC03G08640, OPUNC03G08650, OPUNC03G08670, OPUNC03G08750, OPUNC03G08760, OPUNC03G08800, OPUNC03G08900, OPUNC03G08910, OPUNC03G08980, OPUNC03G09000, OPUNC03G09010, OPUNC03G09060, OPUNC03G09070, OPUNC03G09090, OPUNC03G09160, OPUNC03G09210, OPUNC03G09390, OPUNC03G09440,
OPUNC03G09450, OPUNC03G09480, OPUNC03G09500, OPUNC03G09520, OPUNC03G09530, OPUNC03G09600, OPUNC03G09610, OPUNC03G09620, OPUNC03G09630, OPUNC03G09640, OPUNC03G09680, OPUNC03G09700, OPUNC03G09810, OPUNC03G09880, OPUNC03G09910, OPUNC03G09960, OPUNC03G10010, OPUNC03G10040, OPUNC03G10080, OPUNC03G10110, OPUNC03G10140, OPUNC03G10300, OPUNC03G10330, OPUNC03G10390, OPUNC03G10430,
OPUNC03G10450, OPUNC03G10470, OPUNC03G10490, OPUNC03G10510, OPUNC03G10520, OPUNC03G10570, OPUNC03G10690, OPUNC03G10700, OPUNC03G10790, OPUNC03G10830, OPUNC03G10860, OPUNC03G10890, OPUNC03G10930, OPUNC03G10940, OPUNC03G10970, OPUNC03G10990, OPUNC03G11000, OPUNC03G11060, OPUNC03G11100, OPUNC03G11120, OPUNC03G11130, OPUNC03G11160, OPUNC03G11180, OPUNC03G11230, OPUNC03G11300,
OPUNC03G11370, OPUNC03G11400, OPUNC03G11490, OPUNC03G11550, OPUNC03G11560, OPUNC03G11580, OPUNC03G11610, OPUNC03G11620, OPUNC03G11630, OPUNC03G11640, OPUNC03G11650, OPUNC03G11830, OPUNC03G11840, OPUNC03G11860, OPUNC03G11880, OPUNC03G11900, OPUNC03G11930, OPUNC03G11940, OPUNC03G11950, OPUNC03G11960, OPUNC03G11990, OPUNC03G12000, OPUNC03G12010, OPUNC03G12080, OPUNC03G12090,
OPUNC03G12100, OPUNC03G12120, OPUNC03G12130, OPUNC03G12140, OPUNC03G12150, OPUNC03G12160, OPUNC03G12200, OPUNC03G12210, OPUNC03G12220, OPUNC03G12230, OPUNC03G12250, OPUNC03G12300, OPUNC03G12340, OPUNC03G12360, OPUNC03G12370, OPUNC03G12390, OPUNC03G12410, OPUNC03G12450, OPUNC03G12520, OPUNC03G12540, OPUNC03G12550, OPUNC03G12570, OPUNC03G12620, OPUNC03G12630, OPUNC03G12640,
OPUNC03G12660, OPUNC03G12670, OPUNC03G12680, OPUNC03G12750, OPUNC03G12790, OPUNC03G12820, OPUNC03G12830, OPUNC03G12860, OPUNC03G12890, OPUNC03G12900, OPUNC03G12940, OPUNC03G12970, OPUNC03G12980, OPUNC03G13070, OPUNC03G13090, OPUNC03G13100, OPUNC03G13130, OPUNC03G13160, OPUNC03G13170, OPUNC03G13180, OPUNC03G13250, OPUNC03G13260, OPUNC03G13280, OPUNC03G13300, OPUNC03G13310,
OPUNC03G13340, OPUNC03G13350, OPUNC03G13360, OPUNC03G13370, OPUNC03G13410, OPUNC03G13440, OPUNC03G13460, OPUNC03G13480, OPUNC03G13520, OPUNC03G13590, OPUNC03G13660, OPUNC03G13670, OPUNC03G13690, OPUNC03G13720, OPUNC03G13730, OPUNC03G13770, OPUNC03G13790, OPUNC03G13800, OPUNC03G13820, OPUNC03G13840, OPUNC03G13860, OPUNC03G13870, OPUNC03G13900, OPUNC03G13910, OPUNC03G13940,
OPUNC03G13990, OPUNC03G14050, OPUNC03G14080, OPUNC03G14090, OPUNC03G14110, OPUNC03G14120, OPUNC03G14180, OPUNC03G14190, OPUNC03G14200, OPUNC03G14210, OPUNC03G14260, OPUNC03G14270, OPUNC03G14310, OPUNC03G14320, OPUNC03G14330, OPUNC03G14380, OPUNC03G14430, OPUNC03G14440, OPUNC03G14460, OPUNC03G14500, OPUNC03G14520, OPUNC03G14560, OPUNC03G14580, OPUNC03G14630, OPUNC03G14660,
OPUNC03G14720, OPUNC03G14780, OPUNC03G14900, OPUNC03G14920, OPUNC03G14980, OPUNC03G15000, OPUNC03G15040, OPUNC03G15050, OPUNC03G15060, OPUNC03G15180, OPUNC03G15190, OPUNC03G15200, OPUNC03G15240, OPUNC03G15300, OPUNC03G15330, OPUNC03G15410, OPUNC03G15420, OPUNC03G15430, OPUNC03G15440, OPUNC03G15490, OPUNC03G15540, OPUNC03G15600, OPUNC03G15660, OPUNC03G15700, OPUNC03G15720,
OPUNC03G15790, OPUNC03G15810, OPUNC03G15860, OPUNC03G15870, OPUNC03G15880, OPUNC03G15890, OPUNC03G15910, OPUNC03G15950, OPUNC03G15960, OPUNC03G15990, OPUNC03G16030, OPUNC03G16050, OPUNC03G16060, OPUNC03G16100, OPUNC03G16130, OPUNC03G16140, OPUNC03G16150, OPUNC03G16180, OPUNC03G16200, OPUNC03G16220, OPUNC03G16260, OPUNC03G16290, OPUNC03G16300, OPUNC03G16320, OPUNC03G16340,
OPUNC03G16350, OPUNC03G16360, OPUNC03G16380, OPUNC03G16390, OPUNC03G16400, OPUNC03G16410, OPUNC03G16420, OPUNC03G16440, OPUNC03G16450, OPUNC03G16470, OPUNC03G16500, OPUNC03G16510, OPUNC03G16520, OPUNC03G16550, OPUNC03G16560, OPUNC03G16580, OPUNC03G16610, OPUNC03G16640, OPUNC03G16660, OPUNC03G16670, OPUNC03G16680, OPUNC03G16690, OPUNC03G16700, OPUNC03G16720, OPUNC03G16740,
OPUNC03G16780, OPUNC03G16860, OPUNC03G16870, OPUNC03G16900, OPUNC03G16920, OPUNC03G17010, OPUNC03G17020, OPUNC03G17030, OPUNC03G17050, OPUNC03G17070, OPUNC03G17080, OPUNC03G17090, OPUNC03G17100, OPUNC03G17110, OPUNC03G17150, OPUNC03G17170, OPUNC03G17180, OPUNC03G17210, OPUNC03G17240, OPUNC03G17280, OPUNC03G17310, OPUNC03G17330, OPUNC03G17340, OPUNC03G17380, OPUNC03G17390,
OPUNC03G17400, OPUNC03G17420, OPUNC03G17430, OPUNC03G17440, OPUNC03G17450, OPUNC03G17460, OPUNC03G17470, OPUNC03G17480, OPUNC03G17590, OPUNC03G17660, OPUNC03G17670, OPUNC03G17700, OPUNC03G17780, OPUNC03G17790, OPUNC03G17840, OPUNC03G17860, OPUNC03G17870, OPUNC03G17900, OPUNC03G18000, OPUNC03G18030, OPUNC03G18050, OPUNC03G18090, OPUNC03G18110, OPUNC03G18120, OPUNC03G18200,
OPUNC03G18210, OPUNC03G18270, OPUNC03G18280, OPUNC03G18290, OPUNC03G18300, OPUNC03G18350, OPUNC03G18380, OPUNC03G18400, OPUNC03G18410, OPUNC03G18440, OPUNC03G18450, OPUNC03G18470, OPUNC03G18520, OPUNC03G18580, OPUNC03G18590, OPUNC03G18610, OPUNC03G18640, OPUNC03G18680, OPUNC03G18710, OPUNC03G18720, OPUNC03G18750, OPUNC03G18760, OPUNC03G18790, OPUNC03G18800, OPUNC03G18820
